Fatty acid biosynthesis - Pseudomonas umsongensis
KEGG pathway pum00061
Organism: Pseudomonas umsongensis (Prokaryotes > Bacteria > other Gammaproteobacteria > Pseudomonas)
Derived from the reference map by orthology, which does not show that the pathway is active here.
Class: Metabolism > Lipid metabolism

Fatty acid biosynthesis, elongation (module M00083, complete in this genome):
(1) Acetyl-[acyl-carrier protein] + Malonyl-[acyl-carrier protein] => Acetoacetyl-[acp]. Acetyl-[acyl-carrier protein] + Malonyl-[acyl-carrier protein] <=> Acetoacetyl-[acp] + CO2 + Acyl-carrier protein (R04355, EC 2.3.1.179, 2.3.1.41). Catalysed by 3-oxoacyl-[acyl-carrier-protein] synthase I: HGP31_02415, fabB (HGP31_24215); 3-oxoacyl-[acyl-carrier-protein] synthase II: HGP31_02400, fabF (HGP31_09145), fabF (HGP31_23920).
(2) Acetoacetyl-[acp] <=> (3R)-3-Hydroxybutanoyl-[acyl-carrier protein]. (3R)-3-Hydroxybutanoyl-[acyl-carrier protein] + NADP+ <=> Acetoacetyl-[acp] + NADPH + H+ (R04533, EC 1.1.1.100). Catalysed by 3-oxoacyl-[acyl-carrier protein] reductase: HGP31_01540, fabG (HGP31_02405), HGP31_03525, HGP31_15620, HGP31_16855, HGP31_16865, HGP31_18315, HGP31_18955, HGP31_19055, HGP31_19115, HGP31_19255, HGP31_19270, HGP31_19580, HGP31_20650, HGP31_20720, HGP31_22925, fabG (HGP31_23930), HGP31_25745.
(3) (3R)-3-Hydroxybutanoyl-[acyl-carrier protein] <=> But-2-enoyl-[acyl-carrier protein]. (3R)-3-Hydroxybutanoyl-[acyl-carrier protein] <=> But-2-enoyl-[acyl-carrier protein] + H2O (R04428, EC 4.2.1.59). Catalysed by 3-hydroxyacyl-[acyl-carrier protein] dehydratase / trans-2-decenoyl-[acyl-carrier protein] isomerase: fabA (HGP31_24210); 3-hydroxyacyl-[acyl-carrier-protein] dehydratase: fabZ (HGP31_05985).
(4) But-2-enoyl-[acyl-carrier protein] <=> Butyryl-[acp]. Butyryl-[acp] + NAD+ <=> But-2-enoyl-[acyl-carrier protein] + NADH + H+ (R04429, EC 1.3.1.9). Catalysed by enoyl-[acyl-carrier protein] reductase I: HGP31_14355. Alternatively: Butyryl-[acp] + NADP+ <=> But-2-enoyl-[acyl-carrier protein] + NADPH + H+ (R04430, EC 1.3.1.10). Catalysed by enoyl-[acyl-carrier protein] reductase I: HGP31_14355.
(5) Butyryl-[acp] + Malonyl-[acyl-carrier protein] => 3-Oxohexanoyl-[acp]. Butyryl-[acp] + Malonyl-[acyl-carrier protein] <=> 3-Oxohexanoyl-[acp] + CO2 + Acyl-carrier protein (R04952, EC 2.3.1.179, 2.3.1.41). Catalysed by 3-oxoacyl-[acyl-carrier-protein] synthase I: HGP31_02415, fabB; 3-oxoacyl-[acyl-carrier-protein] synthase II: HGP31_02400, fabF.
(6) 3-Oxohexanoyl-[acp] <=> (3R)-3-Hydroxyhexanoyl-[acyl-carrier protein]. (3R)-3-Hydroxyhexanoyl-[acyl-carrier protein] + NADP+ <=> 3-Oxohexanoyl-[acp] + NADPH + H+ (R04953, EC 1.1.1.100). Catalysed by 3-oxoacyl-[acyl-carrier protein] reductase: HGP31_01540, fabG, HGP31_03525, HGP31_15620, HGP31_16855, HGP31_16865, HGP31_18315, HGP31_18955, HGP31_19055, HGP31_19115, HGP31_19255, HGP31_19270, HGP31_19580, HGP31_20650, HGP31_20720, HGP31_22925, HGP31_25745.
(7) (3R)-3-Hydroxyhexanoyl-[acyl-carrier protein] <=> trans-Hex-2-enoyl-[acp]. (3R)-3-Hydroxyhexanoyl-[acyl-carrier protein] <=> trans-Hex-2-enoyl-[acp] + H2O (R04954, EC 4.2.1.59). Catalysed by 3-hydroxyacyl-[acyl-carrier protein] dehydratase / trans-2-decenoyl-[acyl-carrier protein] isomerase: fabA; 3-hydroxyacyl-[acyl-carrier-protein] dehydratase: fabZ.
(8) trans-Hex-2-enoyl-[acp] <=> Hexanoyl-[acp]. Hexanoyl-[acp] + NAD+ <=> trans-Hex-2-enoyl-[acp] + NADH + H+ (R04955, EC 1.3.1.9). Catalysed by enoyl-[acyl-carrier protein] reductase I: HGP31_14355. Alternatively: Hexanoyl-[acp] + NADP+ <=> trans-Hex-2-enoyl-[acp] + NADPH + H+ (R04956, EC 1.3.1.10). Catalysed by enoyl-[acyl-carrier protein] reductase I: HGP31_14355.
(9) Hexanoyl-[acp] + Malonyl-[acyl-carrier protein] => 3-Oxooctanoyl-[acp]. Hexanoyl-[acp] + Malonyl-[acyl-carrier protein] <=> 3-Oxooctanoyl-[acp] + CO2 + Acyl-carrier protein (R04957, EC 2.3.1.179, 2.3.1.41). Catalysed by 3-oxoacyl-[acyl-carrier-protein] synthase I: HGP31_02415, fabB; 3-oxoacyl-[acyl-carrier-protein] synthase II: HGP31_02400, fabF.
(10) 3-Oxooctanoyl-[acp] <=> (3R)-3-Hydroxyoctanoyl-[acyl-carrier protein]. (3R)-3-Hydroxyoctanoyl-[acyl-carrier protein] + NADP+ <=> 3-Oxooctanoyl-[acp] + NADPH + H+ (R04536, EC 1.1.1.100). Catalysed by 3-oxoacyl-[acyl-carrier protein] reductase: HGP31_01540, fabG, HGP31_03525, HGP31_15620, HGP31_16855, HGP31_16865, HGP31_18315, HGP31_18955, HGP31_19055, HGP31_19115, HGP31_19255, HGP31_19270, HGP31_19580, HGP31_20650, HGP31_20720, HGP31_22925, HGP31_25745.
(11) (3R)-3-Hydroxyoctanoyl-[acyl-carrier protein] <=> trans-Oct-2-enoyl-[acp]. (3R)-3-Hydroxyoctanoyl-[acyl-carrier protein] <=> trans-Oct-2-enoyl-[acp] + H2O (R04537, EC 4.2.1.59). Catalysed by 3-hydroxyacyl-[acyl-carrier protein] dehydratase / trans-2-decenoyl-[acyl-carrier protein] isomerase: fabA; 3-hydroxyacyl-[acyl-carrier-protein] dehydratase: fabZ.
(12) trans-Oct-2-enoyl-[acp] <=> Octanoyl-[acp]. Octanoyl-[acp] + NAD+ <=> trans-Oct-2-enoyl-[acp] + NADH + H+ (R04958, EC 1.3.1.9). Catalysed by enoyl-[acyl-carrier protein] reductase I: HGP31_14355. Alternatively: Octanoyl-[acp] + NADP+ <=> trans-Oct-2-enoyl-[acp] + NADPH + H+ (R04959, EC 1.3.1.10). Catalysed by enoyl-[acyl-carrier protein] reductase I: HGP31_14355.
(13) Octanoyl-[acp] + Malonyl-[acyl-carrier protein] => 3-Oxodecanoyl-[acp]. Octanoyl-[acp] + Malonyl-[acyl-carrier protein] <=> 3-Oxodecanoyl-[acp] + CO2 + Acyl-carrier protein (R04960, EC 2.3.1.179, 2.3.1.41). Catalysed by 3-oxoacyl-[acyl-carrier-protein] synthase I: HGP31_02415, fabB; 3-oxoacyl-[acyl-carrier-protein] synthase II: HGP31_02400, fabF.
(14) 3-Oxodecanoyl-[acp] <=> (3R)-3-Hydroxydecanoyl-[acyl-carrier protein]. (3R)-3-Hydroxydecanoyl-[acyl-carrier protein] + NADP+ <=> 3-Oxodecanoyl-[acp] + NADPH (R04534, EC 1.1.1.100). Catalysed by 3-oxoacyl-[acyl-carrier protein] reductase: HGP31_01540, fabG, HGP31_03525, HGP31_15620, HGP31_16855, HGP31_16865, HGP31_18315, HGP31_18955, HGP31_19055, HGP31_19115, HGP31_19255, HGP31_19270, HGP31_19580, HGP31_20650, HGP31_20720, HGP31_22925, HGP31_25745.
(15) (3R)-3-Hydroxydecanoyl-[acyl-carrier protein] <=> trans-Dec-2-enoyl-[acp]. (3R)-3-Hydroxydecanoyl-[acyl-carrier protein] <=> trans-Dec-2-enoyl-[acp] + H2O (R04535, EC 4.2.1.59). Catalysed by 3-hydroxyacyl-[acyl-carrier protein] dehydratase / trans-2-decenoyl-[acyl-carrier protein] isomerase: fabA; 3-hydroxyacyl-[acyl-carrier-protein] dehydratase: fabZ.
(16) trans-Dec-2-enoyl-[acp] <=> Decanoyl-[acp]. Decanoyl-[acp] + NAD+ <=> trans-Dec-2-enoyl-[acp] + NADH + H+ (R04961, EC 1.3.1.9). Catalysed by enoyl-[acyl-carrier protein] reductase I: HGP31_14355. Alternatively: Decanoyl-[acp] + NADP+ <=> trans-Dec-2-enoyl-[acp] + NADPH + H+ (R04962, EC 1.3.1.10). Catalysed by enoyl-[acyl-carrier protein] reductase I: HGP31_14355.
(17) Decanoyl-[acp] + Malonyl-[acyl-carrier protein] => 3-Oxododecanoyl-[acp]. Decanoyl-[acp] + Malonyl-[acyl-carrier protein] <=> 3-Oxododecanoyl-[acp] + CO2 + Acyl-carrier protein (R04963, EC 2.3.1.179, 2.3.1.41). Catalysed by 3-oxoacyl-[acyl-carrier-protein] synthase I: HGP31_02415, fabB; 3-oxoacyl-[acyl-carrier-protein] synthase II: HGP31_02400, fabF.
(18) 3-Oxododecanoyl-[acp] <=> (3R)-3-Hydroxydodecanoyl-[acyl-carrier protein]. (3R)-3-Hydroxydodecanoyl-[acyl-carrier protein] + NADP+ <=> 3-Oxododecanoyl-[acp] + NADPH + H+ (R04964, EC 1.1.1.100). Catalysed by 3-oxoacyl-[acyl-carrier protein] reductase: HGP31_01540, fabG, HGP31_03525, HGP31_15620, HGP31_16855, HGP31_16865, HGP31_18315, HGP31_18955, HGP31_19055, HGP31_19115, HGP31_19255, HGP31_19270, HGP31_19580, HGP31_20650, HGP31_20720, HGP31_22925, HGP31_25745.
(19) (3R)-3-Hydroxydodecanoyl-[acyl-carrier protein] <=> trans-Dodec-2-enoyl-[acp]. (3R)-3-Hydroxydodecanoyl-[acyl-carrier protein] <=> trans-Dodec-2-enoyl-[acp] + H2O (R04965, EC 4.2.1.59). Catalysed by 3-hydroxyacyl-[acyl-carrier protein] dehydratase / trans-2-decenoyl-[acyl-carrier protein] isomerase: fabA; 3-hydroxyacyl-[acyl-carrier-protein] dehydratase: fabZ.
(20) trans-Dodec-2-enoyl-[acp] <=> Dodecanoyl-[acyl-carrier protein]. Dodecanoyl-[acyl-carrier protein] + NAD+ <=> trans-Dodec-2-enoyl-[acp] + NADH + H+ (R04724, EC 1.3.1.9). Catalysed by enoyl-[acyl-carrier protein] reductase I: HGP31_14355. Alternatively: Dodecanoyl-[acyl-carrier protein] + NADP+ <=> trans-Dodec-2-enoyl-[acp] + NADPH + H+ (R04725, EC 1.3.1.10). Catalysed by enoyl-[acyl-carrier protein] reductase I: HGP31_14355.
(21) Dodecanoyl-[acyl-carrier protein] + Malonyl-[acyl-carrier protein] => 3-Oxotetradecanoyl-[acp]. Dodecanoyl-[acyl-carrier protein] + Malonyl-[acyl-carrier protein] <=> 3-Oxotetradecanoyl-[acp] + CO2 + Acyl-carrier protein (R04726, EC 2.3.1.179, 2.3.1.41). Catalysed by 3-oxoacyl-[acyl-carrier-protein] synthase I: HGP31_02415, fabB; 3-oxoacyl-[acyl-carrier-protein] synthase II: HGP31_02400, fabF.
(22) 3-Oxotetradecanoyl-[acp] <=> (3R)-3-Hydroxytetradecanoyl-[acyl-carrier protein]. (3R)-3-Hydroxytetradecanoyl-[acyl-carrier protein] + NADP+ <=> 3-Oxotetradecanoyl-[acp] + NADPH + H+ (R04566, EC 1.1.1.100). Catalysed by 3-oxoacyl-[acyl-carrier protein] reductase: HGP31_01540, fabG, HGP31_03525, HGP31_15620, HGP31_16855, HGP31_16865, HGP31_18315, HGP31_18955, HGP31_19055, HGP31_19115, HGP31_19255, HGP31_19270, HGP31_19580, HGP31_20650, HGP31_20720, HGP31_22925, HGP31_25745.
(23) (3R)-3-Hydroxytetradecanoyl-[acyl-carrier protein] <=> trans-Tetradec-2-enoyl-[acp]. (3R)-3-Hydroxytetradecanoyl-[acyl-carrier protein] <=> trans-Tetradec-2-enoyl-[acp] + H2O (R04568, EC 4.2.1.59). Catalysed by 3-hydroxyacyl-[acyl-carrier protein] dehydratase / trans-2-decenoyl-[acyl-carrier protein] isomerase: fabA; 3-hydroxyacyl-[acyl-carrier-protein] dehydratase: fabZ.
(24) trans-Tetradec-2-enoyl-[acp] <=> Tetradecanoyl-[acp]. Tetradecanoyl-[acp] + NAD+ <=> trans-Tetradec-2-enoyl-[acp] + NADH + H+ (R04966, EC 1.3.1.9). Catalysed by enoyl-[acyl-carrier protein] reductase I: HGP31_14355. Alternatively: Tetradecanoyl-[acp] + NADP+ <=> trans-Tetradec-2-enoyl-[acp] + NADPH + H+ (R04967, EC 1.3.1.10). Catalysed by enoyl-[acyl-carrier protein] reductase I: HGP31_14355.
(25) Tetradecanoyl-[acp] + Malonyl-[acyl-carrier protein] => 3-Oxohexadecanoyl-[acp]. Tetradecanoyl-[acp] + Malonyl-[acyl-carrier protein] <=> 3-Oxohexadecanoyl-[acp] + CO2 + Acyl-carrier protein (R04968, EC 2.3.1.179, 2.3.1.41). Catalysed by 3-oxoacyl-[acyl-carrier-protein] synthase I: HGP31_02415, fabB; 3-oxoacyl-[acyl-carrier-protein] synthase II: HGP31_02400, fabF.
(26) 3-Oxohexadecanoyl-[acp] <=> (3R)-3-Hydroxypalmitoyl-[acyl-carrier protein]. (3R)-3-Hydroxypalmitoyl-[acyl-carrier protein] + NADP+ <=> 3-Oxohexadecanoyl-[acp] + NADPH + H+ (R04543, EC 1.1.1.100). Catalysed by 3-oxoacyl-[acyl-carrier protein] reductase: HGP31_01540, fabG, HGP31_03525, HGP31_15620, HGP31_16855, HGP31_16865, HGP31_18315, HGP31_18955, HGP31_19055, HGP31_19115, HGP31_19255, HGP31_19270, HGP31_19580, HGP31_20650, HGP31_20720, HGP31_22925, HGP31_25745.
(27) (3R)-3-Hydroxypalmitoyl-[acyl-carrier protein] <=> trans-Hexadec-2-enoyl-[acp]. (3R)-3-Hydroxypalmitoyl-[acyl-carrier protein] <=> trans-Hexadec-2-enoyl-[acp] + H2O (R04544, EC 4.2.1.59). Catalysed by 3-hydroxyacyl-[acyl-carrier protein] dehydratase / trans-2-decenoyl-[acyl-carrier protein] isomerase: fabA; 3-hydroxyacyl-[acyl-carrier-protein] dehydratase: fabZ.
(28) trans-Hexadec-2-enoyl-[acp] <=> Hexadecanoyl-[acp]. Hexadecanoyl-[acp] + NAD+ <=> trans-Hexadec-2-enoyl-[acp] + NADH + H+ (R04969, EC 1.3.1.9). Catalysed by enoyl-[acyl-carrier protein] reductase I: HGP31_14355. Alternatively: Hexadecanoyl-[acp] + NADP+ <=> trans-Hexadec-2-enoyl-[acp] + NADPH + H+ (R04970, EC 1.3.1.10). Catalysed by enoyl-[acyl-carrier protein] reductase I: HGP31_14355.

Fatty acid biosynthesis, initiation (module M00082, complete in this genome):
(1) Acetyl-CoA <=> Malonyl-CoA. ATP + Acetyl-CoA + HCO3- <=> ADP + Orthophosphate + Malonyl-CoA (R00742, EC 6.4.1.2). Catalysed by acetyl-CoA carboxylase, biotin carboxylase subunit: accC (HGP31_03355), HGP31_19830; acetyl-CoA carboxylase carboxyl transferase subunit alpha: HGP31_06010; acetyl-CoA carboxylase carboxyl transferase subunit beta: HGP31_21570; acetyl-CoA carboxylase biotin carboxyl carrier protein: HGP31_03360, HGP31_19835.
(2) Malonyl-CoA => Malonyl-[acyl-carrier protein]. Malonyl-CoA + Acyl-carrier protein <=> CoA + Malonyl-[acyl-carrier protein] (R01626, EC 2.3.1.39). Catalysed by [acyl-carrier-protein] S-malonyltransferase: fabD (HGP31_23935).
(3) From the substrate of step 1: Acetyl-CoA => Acetyl-[acyl-carrier protein]. Reaction R01624. No gene is listed for this step.
(4) Acetyl-[acyl-carrier protein] + Malonyl-[acyl-carrier protein] => Acetoacetyl-[acp]. Reaction R04355 (HGP31_02415, fabB, HGP31_02400, fabF), as in step 1 of module M00083.
- Alternative to steps 3-4: Acetyl-CoA + Malonyl-[acyl-carrier protein] => Acetoacetyl-[acp]. Acetyl-CoA + Malonyl-[acyl-carrier protein] <=> Acetoacetyl-[acp] + CoA + CO2 (R10707, EC 2.3.1.180). Catalysed by 3-oxoacyl-[acyl-carrier-protein] synthase III: HGP31_08160.

Further reactions:
- Hexadecanoic acid => Palmitoyl-CoA. ATP + Hexadecanoic acid + CoA <=> AMP + Palmitoyl-CoA + Diphosphate (R01280, EC 6.2.1.3). Catalysed by long-chain-fatty-acid---CoA ligase: HGP31_06615, HGP31_06620, HGP31_24175.
- Acyl-[acyl-carrier protein] + Malonyl-[acyl-carrier protein] => 3-Oxoacyl-[acyl-carrier protein]. Acyl-[acyl-carrier protein] + Malonyl-[acyl-carrier protein] <=> 3-Oxoacyl-[acyl-carrier protein] + CO2 + Acyl-carrier protein (R02768, EC 2.3.1.179, 2.3.1.41). Catalysed by 3-oxoacyl-[acyl-carrier-protein] synthase I: HGP31_02415, fabB; 3-oxoacyl-[acyl-carrier-protein] synthase II: HGP31_02400, fabF.
- 3-Oxoacyl-[acyl-carrier protein] <=> (3R)-3-Hydroxyacyl-[acyl-carrier protein]. (3R)-3-Hydroxyacyl-[acyl-carrier protein] + NADP+ <=> 3-Oxoacyl-[acyl-carrier protein] + NADPH + H+ (R02767, EC 1.1.1.100). Catalysed by 3-oxoacyl-[acyl-carrier protein] reductase: HGP31_01540, fabG, HGP31_03525, HGP31_15620, HGP31_16855, HGP31_16865, HGP31_18315, HGP31_18955, HGP31_19055, HGP31_19115, HGP31_19255, HGP31_19270, HGP31_19580, HGP31_20650, HGP31_20720, HGP31_22925, HGP31_25745.
- (3R)-3-Hydroxyacyl-[acyl-carrier protein] <=> trans-2,3-Dehydroacyl-[acyl-carrier protein]. (3R)-3-Hydroxyacyl-[acyl-carrier protein] <=> trans-2,3-Dehydroacyl-[acyl-carrier protein] + H2O (R10208, EC 4.2.1.59). Catalysed by 3-hydroxyacyl-[acyl-carrier protein] dehydratase / trans-2-decenoyl-[acyl-carrier protein] isomerase: fabA; 3-hydroxyacyl-[acyl-carrier-protein] dehydratase: fabZ.
- trans-2,3-Dehydroacyl-[acyl-carrier protein] <=> Acyl-[acyl-carrier protein]. Acyl-[acyl-carrier protein] + NAD+ <=> trans-2,3-Dehydroacyl-[acyl-carrier protein] + NADH + H+ (R01403, EC 1.3.1.9). Catalysed by enoyl-[acyl-carrier protein] reductase I: HGP31_14355.
- trans-2,3-Dehydroacyl-[acyl-carrier protein] <=> Acyl-[acyl-carrier protein]. Acyl-[acyl-carrier protein] + NADP+ <=> trans-2,3-Dehydroacyl-[acyl-carrier protein] + NADPH + H+ (R01404, EC 1.3.1.10). Catalysed by enoyl-[acyl-carrier protein] reductase I: HGP31_14355.
- Hexadecanoyl-[acp] + Malonyl-[acyl-carrier protein] => 3-Oxostearoyl-[acp]. Hexadecanoyl-[acp] + Malonyl-[acyl-carrier protein] <=> 3-Oxostearoyl-[acp] + Acyl-carrier protein + CO2 (R07762, EC 2.3.1.179, 2.3.1.41). Catalysed by 3-oxoacyl-[acyl-carrier-protein] synthase I: HGP31_02415, fabB; 3-oxoacyl-[acyl-carrier-protein] synthase II: HGP31_02400, fabF.
- 3-Oxostearoyl-[acp] <=> (3R)-3-Hydroxyoctadecanoyl-[acyl-carrier protein]. 3-Oxostearoyl-[acp] + NADPH + H+ <=> (3R)-3-Hydroxyoctadecanoyl-[acyl-carrier protein] + NADP+ (R07763, EC 1.1.1.100). Catalysed by 3-oxoacyl-[acyl-carrier protein] reductase: HGP31_01540, fabG, HGP31_03525, HGP31_15620, HGP31_16855, HGP31_16865, HGP31_18315, HGP31_18955, HGP31_19055, HGP31_19115, HGP31_19255, HGP31_19270, HGP31_19580, HGP31_20650, HGP31_20720, HGP31_22925, HGP31_25745.
- (3R)-3-Hydroxyoctadecanoyl-[acyl-carrier protein] <=> (2E)-Octadecenoyl-[acp]. (3R)-3-Hydroxyoctadecanoyl-[acyl-carrier protein] <=> (2E)-Octadecenoyl-[acp] + H2O (R07764, EC 2.3.1.-, 4.2.1.-). Catalysed by 3-hydroxyacyl-[acyl-carrier-protein] dehydratase: fabZ.
- (2E)-Octadecenoyl-[acp] <=> Octadecanoyl-[acyl-carrier protein]. (2E)-Octadecenoyl-[acp] + NADH + H+ <=> Octadecanoyl-[acyl-carrier protein] + NAD+ (R07765, EC 1.3.1.9). Catalysed by enoyl-[acyl-carrier protein] reductase I: HGP31_14355.
- trans-Dec-2-enoyl-[acp] <=> cis-Dec-3-enoyl-[acp] (R07639, EC 5.3.3.14). Catalysed by 3-hydroxyacyl-[acyl-carrier protein] dehydratase / trans-2-decenoyl-[acyl-carrier protein] isomerase: fabA.
- Long-chain fatty acid => Long-chain acyl-CoA. ATP + Long-chain fatty acid + CoA <=> AMP + Diphosphate + Long-chain acyl-CoA (R00390, EC 6.2.1.3). Catalysed by long-chain-fatty-acid---CoA ligase: HGP31_06615, HGP31_06620, HGP31_24175.

Compounds on the reference map, across all species:
Acetyl-CoA; Malonyl-CoA; Palmitoyl-CoA; Acyl-[acyl-carrier protein]; Acyl-carrier protein; Hexadecanoic acid; Malonate; Long-chain fatty acid; 3-Oxoacyl-[acyl-carrier protein]; trans-2,3-Dehydroacyl-[acyl-carrier protein]; (9Z)-Octadecenoic acid; Oleoyl-[acyl-carrier protein]; Malonyl-[acyl-carrier protein]; (3R)-3-Hydroxyacyl-[acyl-carrier protein]; Octadecanoic acid; Decanoic acid; Dodecanoic acid; Long-chain acyl-CoA; Acetyl-[acyl-carrier protein]; Octadecanoyl-[acyl-carrier protein]; cis-Dec-3-enoyl-[acp]; But-2-enoyl-[acyl-carrier protein]; (3R)-3-Hydroxybutanoyl-[acyl-carrier protein]; (3R)-3-Hydroxydecanoyl-[acyl-carrier protein]; (3R)-3-Hydroxyoctanoyl-[acyl-carrier protein]; (3R)-3-Hydroxypalmitoyl-[acyl-carrier protein]; (3R)-3-Hydroxytetradecanoyl-[acyl-carrier protein]; Dodecanoyl-[acyl-carrier protein]; Acetoacetyl-[acp]; Butyryl-[acp]; 3-Oxohexanoyl-[acp]; (3R)-3-Hydroxyhexanoyl-[acyl-carrier protein]; trans-Hex-2-enoyl-[acp]; Hexanoyl-[acp]; 3-Oxooctanoyl-[acp]; trans-Oct-2-enoyl-[acp]; Octanoyl-[acp]; 3-Oxodecanoyl-[acp]; trans-Dec-2-enoyl-[acp]; Decanoyl-[acp]; 3-Oxododecanoyl-[acp]; (3R)-3-Hydroxydodecanoyl-[acyl-carrier protein]; trans-Dodec-2-enoyl-[acp]; 3-Oxotetradecanoyl-[acp]; trans-Tetradec-2-enoyl-[acp]; Tetradecanoyl-[acp]; 3-Oxohexadecanoyl-[acp]; trans-Hexadec-2-enoyl-[acp]; Hexadecanoyl-[acp]; Octanoic acid; Tetradecanoic acid; (9Z)-Hexadecenoic acid; 3-Oxostearoyl-[acp]; (3R)-3-Hydroxyoctadecanoyl-[acyl-carrier protein]; (2E)-Octadecenoyl-[acp]; Hexadecenoyl-[acyl-carrier protein]; Long-chain acyl-[acyl-carrier protein]; n-7 Unsaturated acyl-[acyl-carrier protein]

Modules complete in this genome:
- beta-Oxidation, acyl-CoA synthesis (M00086)
- Fatty acid biosynthesis, initiation (M00082)
- Fatty acid biosynthesis, elongation (M00083)

Related pathways:
- Citrate cycle (TCA cycle); Fatty acid degradation; beta-Alanine metabolism; Glycerolipid metabolism; Glycerophospholipid metabolism; Pyruvate metabolism; Lipoic acid metabolism
